Organism: Trifolium pratense
Source: MapMan bin assignment (PLAZA 5.0)

Doa10 E3 ligase complex (3):
TPR.G12707, TPR.G16843, TPR.G29473

MapMan bin: Protein homeostasis > ubiquitin-proteasome system > N-degron pathways > Ac/N-degron pathway
Identifier: 19.2.1.1
Parent bin: Protein homeostasis > ubiquitin-proteasome system > N-degron pathways
Child terms with annotated genes: Protein homeostasis > ubiquitin-proteasome system > N-degron pathways > Ac/N-degron pathway > Doa10 E3 ubiquitin ligase complex (3)
